One subsystem of EMBL GEMs Rufibacter tibetensis 1351, a genome-scale metabolic model of Rufibacter tibetensis 1351: 7 reactions and 7 genes.
The model file names no subsystems; reactions are grouped by the subsystem or pathway that their identifiers have in BiGG, VMH, KEGG or MetaCyc, so a group may be only a fragment of its pathway.

1. Acetyl CoA C acyltransferase  decanoyl CoA, EC 2.3.1.16
   Acetyl-CoA + Decanoyl CoA <-> 3-Oxododecanoyl-CoA + CoA  (cytosol)
   Genes: WP_062543729.1

2. Acetyl CoA C acyltransferase  dodecanoyl CoA
   Acetyl-CoA + Dodecanoyl CoA n C120CoA <-> 3-Oxotetradecanoyl-CoA + CoA  (cytosol)
   Genes: WP_062543729.1

3. Acyl CoA dehydrogenase  2 methylbutnoyl CoA, EC 1.3.99.2
   O2 + 2 2-Methylbutanoyl-CoA -> 2 H2O + 2 Trans-2-Methylbut-2-enoyl-CoA  (cytosol)
   Genes: WP_062543730.1 or WP_062543914.1

4. Acyl CoA dehydrogenase  decanoyl CoA, EC 1.1.1, 1.3.99.3
   NAD+ + Decanoyl CoA <-> Trans-Dec-2-enoyl-CoA + H+ + NADH  (cytosol)
   Genes: WP_062543379.1 or WP_062543914.1

5. Acyl CoA dehydrogenase  dodecanoyl CoA
   NAD+ + Dodecanoyl CoA n C120CoA <-> H+ + NADH + Trans Dodec 2 enoyl CoA  (cytosol)
   Genes: WP_062543379.1 or WP_062543914.1

6. 3 hydroxyacyl CoA dehydrogenase
   NAD+ + 3-Hydroxy-2-methylpropanoate -> H+ + NADH + S Methylmalonate semialdehyde  (cytosol)
   Genes: WP_062543728.1

7. B-ketoacyl synthetase (n-C14:0), EC 2.3.1.41
   Acetyl-CoA + 17 H+ + 6 Malonyl-CoA + 12 NADPH -> 6 CO2 + 7 CoA + 5 H2O + 12 NADP+ + Tetradecanoate (n-C14:0)  (cytosol)
   Genes: WP_062544227.1 and WP_062544969.1

Genes: WP_062543729.1, WP_062543730.1, WP_062543914.1, WP_062543379.1, WP_062543728.1, WP_062544227.1, WP_062544969.1

Subsystem: Lipids